EMBL GEMs Nocardia paucivorans NBRC 100373: Alanine and Aspartate Metabolism
Organism: Nocardia paucivorans NBRC 100373
5 reactions and 8 genes.
The model file names no subsystems; reactions are grouped by the subsystem or pathway that their identifiers have in BiGG, VMH, KEGG or MetaCyc, so a group may be only a fragment of its pathway.

1. Alanine racemase (ALAR), EC 5.1.1.1
   L-Alanine ⇌ D-Alanine  (cytosol)
   Genes: WP_083874617.1

2. L-alanine transaminase (ALATA_L), EC 2.6.1.2
   2-Oxoglutarate + L-Alanine ⇌ L-Glutamate + Pyruvate  (cytosol)
   Genes: WP_040790162.1 or WP_040791879.1

3. Aspartate transaminase (ASPTA), EC 2.6.1.1
   2-Oxoglutarate + L-Aspartate ⇌ L-Glutamate + Oxaloacetate  (cytosol)
   Genes: WP_040788744.1 or WP_040792933.1 or WP_051132780.1

4. Asparagine synthase (glutamine-hydrolysing) (ASNS1), EC 6.3.5.4
   L-Aspartate + ATP + L-Glutamine + H2O → AMP + L-Asparagine + L-Glutamate + H+ + Diphosphate  (cytosol)
   Genes: WP_040790054.1

5. L-aspartate oxidase (ASPO1), EC 1.4.3.2
   L-Aspartate + H2O + O2 → Hydrogen peroxide + Ammonium + Oxaloacetate  (cytosol)
   Genes: WP_040790335.1